Protein glycosylation in Lactobacillus equicursoris DSM 19284 = JCM 14600 = CIP 110162

Class: Protein modification. Proteins placed by automatic annotation (unreviewed entries).

Member. Genes: gtfA (FC20_GL001804, K0NWU4)
  L-seryl-[protein] + UDP-N-acetyl-alpha-D-glucosamine = 3-O-[N-acetyl-alpha-D-glucosaminyl]-L-seryl-[protein] + UDP + H(+) [RHEA:59872]
